MapMan bin: Chromatin organisation > DNA methylation > ROS1-mediated DNA demethylation > methylcytosine-specific DNA glycosylase (ROS1)
Species: Brassica rapa
Database: MapMan bin assignment (PLAZA 5.0)
Identifier: 12.5.3.1
Parent bin: Chromatin organisation > DNA methylation > ROS1-mediated DNA demethylation

Genes assigned to this bin (3):
- BraA10t45198Z
- BraA05t19888Z
- BraA01t00425Z
